# Vesicle trafficking > target membrane tethering > HOPS/CORVET membrane tethering complexes > VPS41/VAM2 HOPS-specific component

Organism: Galdieria sulphuraria
Source: MapMan bin assignment (Mercator4 X4, Ensembl Plants 39)

Genes assigned to this bin (1):
- Gasu_04890 (vacuolar assembly protein Vps41)

Identifier: 22.7.6.6
Parent bin: Vesicle trafficking > target membrane tethering > HOPS/CORVET membrane tethering complexes
